1,3-propanediol biosynthesis (engineered) in Chlorella ohadii
Subsystem of Chlorella Ohadii GEM (fayazsoleymani/c_ohadii_GEM), a genome-scale metabolic model of Chlorella ohadii. It holds 4 reactions and 9 genes.

1. glycerol-3-phosphate dehydrogenase (NAD-dependent);glycerol 3-phosphate dehydrogenase, EC 1.1.1.8
   glycerone phosphate + NADH + H+ → sn-glycerol 3-phosphate + NAD+  (cytoplasm)
   Genes: KAI7839328.1
   KEGG R00842

2. 6-phosphofructose kinase;6-phosphofructokinase, EC 2.7.1.11
   ATP + beta-D-fructofuranose 6-phosphate → beta-D-fructose 1,6-bisphosphate + H+ + ADP  (chloroplast)
   Genes: KAI7838960.1
   KEGG R00756

3. fructose-1,6-bisphosphate aldolase;D-fructose-1,6-bisphosphate D-glyceraldehyde-3-phosphate-lyase (glycerone-phosphate-forming);fructose bisphosphate aldolase;fructose-bisphosphate aldolase;D-fructose 1,6-bisphosphate aldolase, EC 4.1.2.13
   beta-D-fructose 1,6-bisphosphate → D-glyceraldehyde 3-phosphate + glycerone phosphate  (chloroplast)
   Genes: KAI7844816.1 or KAI7838012.1 or KAI7840511.1 or KAI7838013.1 or KAI7840764.1
   KEGG R01068

4. glucose-6-phosphate isomerase;phosphoglucose isomerase;phosphohexose isomerase;glucose 6-phosphate isomerase;Glucose-6-phosphate isomerase, EC 5.3.1.9
   D-glucopyranose-6-phosphate → beta-D-fructofuranose 6-phosphate  (cytoplasm)
   Genes: KAI7835527.1 and KAI7837397.1
   KEGG R00771

Genes: KAI7839328.1, KAI7844816.1, KAI7838012.1, KAI7840511.1, KAI7838013.1, KAI7840764.1, KAI7838960.1, KAI7835527.1, KAI7837397.1